Pathway: Tryptophan metabolism - Streptomyces sp. NL15-2K
KEGG pathway kbu00380
Organism: Streptomyces sp. NL15-2K (Prokaryotes > Bacteria > Actinomycetota > Streptomyces)
Projected from a reference pathway through KEGG orthologs, so not all of it need apply to this organism.
Class: Metabolism > Amino acid metabolism

Reactions:
L-Tryptophan => L-Formylkynurenine. L-Tryptophan + Oxygen <=> L-Formylkynurenine (R00678, EC 1.13.11.11). Catalysed by tryptophan 2,3-dioxygenase: Q4V64_28450.
3-Hydroxy-L-kynurenine => 3-Hydroxyanthranilate. 3-Hydroxy-L-kynurenine + H2O <=> 3-Hydroxyanthranilate + L-Alanine (R02668, EC 3.7.1.3). Catalysed by kynureninase: kynU (Q4V64_28455).
2-Amino-3-carboxymuconate semialdehyde => 2-Aminomuconate semialdehyde. 2-Amino-3-carboxymuconate semialdehyde <=> 2-Aminomuconate semialdehyde + CO2 (R04323, EC 4.1.1.45). Catalysed by aminocarboxymuconate-semialdehyde decarboxylase: Q4V64_04125.
L-Tryptophan => Indole. L-Tryptophan + H2O <=> Indole + Pyruvate + Ammonia (R00673, EC 4.1.99.1). Catalysed by tryptophanase: Q4V64_39235.
2-Aminophenol => 2-Aminophenoxazin-3-one. 4 2-Aminophenol + 3 Oxygen <=> 2 2-Aminophenoxazin-3-one + 6 H2O (R00074, EC 1.10.3.4). Catalysed by o-aminophenol oxidase: phsA (Q4V64_40400).
3-Hydroxyanthranilate => Cinnavalininate. 2 3-Hydroxyanthranilate + 4 Oxygen <=> Cinnavalininate + 2 Superoxide + 2 Hydrogen peroxide + 2 H+ (R02670, EC 1.11.1.21, 1.11.1.6). Catalysed by catalase: Q4V64_45595; catalase-peroxidase: katG (Q4V64_34845).
Indole-3-acetaldehyde => Indole-3-acetate. Indole-3-acetaldehyde + NAD+ + H2O <=> Indole-3-acetate + NADH + H+ (R02678, EC 1.2.1.3). Catalysed by aldehyde dehydrogenase (NAD+): Q4V64_06150, Q4V64_06290, Q4V64_10535, Q4V64_14375, Q4V64_14705, Q4V64_29530, Q4V64_32880, Q4V64_44985, Q4V64_51135, Q4V64_51460.
(Indol-3-yl)acetamide => Indole-3-acetate. (Indol-3-yl)acetamide + H2O <=> Indole-3-acetate + Ammonia (R03096, EC 3.5.1.4). Catalysed by amidase: Q4V64_04945, Q4V64_05460, Q4V64_18015, Q4V64_23095, Q4V64_34080, Q4V64_49960, Q4V64_50920, Q4V64_50925.
3-Indoleacetonitrile => (Indol-3-yl)acetamide. (Indol-3-yl)acetamide <=> 3-Indoleacetonitrile + H2O (R04020, EC 4.2.1.84). Catalysed by nitrile hydratase subunit alpha: nthA (Q4V64_01770); nitrile hydratase subunit beta: nthB (Q4V64_01765).
L-Formylkynurenine => Formylanthranilate. L-Formylkynurenine + H2O <=> Formylanthranilate + L-Alanine (R03936, EC 3.7.1.3). Catalysed by kynureninase: kynU.
L-Kynurenine => Anthranilate. L-Kynurenine + H2O <=> Anthranilate + L-Alanine (R00987, EC 3.7.1.3). Catalysed by kynureninase: kynU.
3-Hydroxykynurenamine => 4,8-Dihydroxyquinoline. 3-Hydroxykynurenamine + Oxygen <=> 4,8-Dihydroxyquinoline + Ammonia + Hydrogen peroxide (R04907, EC 1.4.3.4). Catalysed by monoamine oxidase: Q4V64_26795.
2-Oxoadipate => Glutaryl-CoA. 2-Oxoadipate + CoA + NAD+ <=> Glutaryl-CoA + CO2 + NADH + H+ (R01933, EC 1.2.1.-). Catalysed by dihydrolipoyl dehydrogenase: lpdA (Q4V64_13540), lpdA (Q4V64_14125).
Glutaryl-CoA => Crotonoyl-CoA. Glutaryl-CoA + Electron-transferring flavoprotein <=> Crotonoyl-CoA + Reduced electron-transferring flavoprotein + CO2 (R02488, EC 1.3.8.6). Catalysed by glutaryl-CoA dehydrogenase: Q4V64_50070, Q4V64_52965.
Crotonoyl-CoA => (S)-3-Hydroxybutanoyl-CoA. (S)-3-Hydroxybutanoyl-CoA <=> Crotonoyl-CoA + H2O (R03026, EC 4.2.1.17). Catalysed by enoyl-CoA hydratase: Q4V64_36605; 3-hydroxyacyl-CoA dehydrogenase / enoyl-CoA hydratase / 3-hydroxybutyryl-CoA epimerase: Q4V64_46950.
(S)-3-Hydroxybutanoyl-CoA => Acetoacetyl-CoA. (S)-3-Hydroxybutanoyl-CoA + NAD+ <=> Acetoacetyl-CoA + NADH + H+ (R01975, EC 1.1.1.35). Catalysed by 3-hydroxyacyl-CoA dehydrogenase / enoyl-CoA hydratase / 3-hydroxybutyryl-CoA epimerase: Q4V64_46950.
Acetoacetyl-CoA => Acetyl-CoA. 2 Acetyl-CoA <=> CoA + Acetoacetyl-CoA (R00238, EC 2.3.1.16, 2.3.1.9). Catalysed by acetyl-CoA C-acetyltransferase: Q4V64_12700, Q4V64_14815, Q4V64_20590, Q4V64_33755, Q4V64_36150, Q4V64_46945, Q4V64_49180, Q4V64_50560, Q4V64_51305, Q4V64_51685.
5-Hydroxykynurenamine => 4,6-Dihydroxyquinoline. 5-Hydroxykynurenamine + H2O + Oxygen <=> 4,6-Dihydroxyquinoline + Ammonia + Hydrogen peroxide + H2O (R04908, EC 1.4.3.4). Catalysed by monoamine oxidase: Q4V64_26795.
Serotonin => 5-Hydroxyindoleacetaldehyde. Serotonin + H2O + Oxygen <=> 5-Hydroxyindoleacetaldehyde + Ammonia + Hydrogen peroxide (R02908, EC 1.4.3.4). Catalysed by monoamine oxidase: Q4V64_26795.
5-Hydroxyindoleacetaldehyde => 5-Hydroxyindoleacetate. 5-Hydroxyindoleacetaldehyde + NAD+ + H2O <=> 5-Hydroxyindoleacetate + H+ + NADH (R04903, EC 1.2.1.3). Catalysed by aldehyde dehydrogenase (NAD+): Q4V64_06150, Q4V64_06290, Q4V64_10535, Q4V64_14375, Q4V64_14705, Q4V64_29530, Q4V64_32880, Q4V64_44985, Q4V64_51135, Q4V64_51460.
Tryptamine => Indole-3-acetaldehyde. Tryptamine + H2O + Oxygen <=> Indole-3-acetaldehyde + Ammonia + Hydrogen peroxide (R02173, EC 1.4.3.4). Catalysed by monoamine oxidase: Q4V64_26795.
